Alginate biosynthesis in Castellaniella defragrans 65Phen

Class: Glycan biosynthesis. Proteins placed by automatic annotation (unreviewed entries).

Other members. Genes: BN940_15046 (W8X068), BN940_15026 (W8X0M4)
